# Tyrosine metabolism - Sebaldella termitidis
KEGG pathway str00350
Organism: Sebaldella termitidis (Prokaryotes > Bacteria > Fusobacteriota > Sebaldella)
The steps and any description are KEGG's general ones. This genome's genes are matched to them by orthology.
Class: Metabolism > Amino acid metabolism

## Reactions
- L-Tyrosine <=> 3-(4-Hydroxyphenyl)pyruvate. L-Tyrosine + 2-Oxoglutarate <=> 3-(4-Hydroxyphenyl)pyruvate + L-Glutamate (R00734, EC 2.6.1.1, 2.6.1.9). Catalysed by aspartate aminotransferase: Sterm_2238; histidinol-phosphate aminotransferase: Sterm_2176.
- 3,4-Dihydroxyphenylethyleneglycol <=> 3,4-Dihydroxymandelaldehyde. 3,4-Dihydroxyphenylethyleneglycol + NAD+ <=> 3,4-Dihydroxymandelaldehyde + NADH + H+ (R04880, EC 1.1.1.1). Catalysed by acetaldehyde dehydrogenase / alcohol dehydrogenase: Sterm_1518; alcohol dehydrogenase: Sterm_3225, Sterm_3781.
